7-cyano-7-deazaguanine biosynthesis in Hallerella succinigenes

Class: Purine metabolism. Proteins placed by automatic annotation (unreviewed entries).

Member: 6-carboxytetrahydropterin synthase (EC 4.1.2.50). Genes: BGX16_0676 (A0A2M9A4T5), BGX16_2023 (A0A2M9A8G5)
  7,8-dihydroneopterin 3'-triphosphate + H2O = 6-carboxy-5,6,7,8-tetrahydropterin + triphosphate + acetaldehyde + 2 H(+) [RHEA:27966]
Member: 7-carboxy-7-deazaguanine synthase (EC 4.3.99.3). Genes: queE (BGX16_2024, A0A2M9A8G2)
  6-carboxy-5,6,7,8-tetrahydropterin + H(+) = 7-carboxy-7-carbaguanine + NH4(+) [RHEA:27974]
